Organism: Cupriavidus plantarum. Proteins placed by automatic annotation (unreviewed entries).

Sub-pathway: S-adenosyl-L-methionine from L-methionine
Step 1 of 1: methionine adenosyltransferase (EC 2.5.1.6). Genes: metK (C7419_1012663, A0A316F252)
  L-methionine + ATP + H2O = S-adenosyl-L-methionine + phosphate + diphosphate [RHEA:21080]

Pathway: S-adenosyl-L-methionine biosynthesis (amino-acid biosynthesis) in Cupriavidus plantarum.
